A KEGG organism pathway
Organism: Agrobacterium tumefaciens H13-3 (Prokaryotes > Bacteria > Alphaproteobacteria > Agrobacterium)
Genes are placed on KEGG's reference pathway by orthology. The organism may not use every step.

## Reaction sequence 1
1. D-Fructose 6-phosphate <=> D-Mannose 6-phosphate. D-Mannose 6-phosphate <=> D-Fructose 6-phosphate (R00772, EC 5.3.1.8). Catalysed by mannose-1-phosphate guanylyltransferase / mannose-6-phosphate isomerase: AGROH133_11290; mannose-6-phosphate isomerase: AGROH133_11170.
2. D-Mannose 6-phosphate <=> D-Mannose 1-phosphate (R01818, EC 5.4.2.8). Catalysed by phosphomannomutase: noeK (AGROH133_08140).
3. D-Mannose 1-phosphate => GDP-mannose. GTP + D-Mannose 1-phosphate <=> Diphosphate + GDP-mannose (R00885, EC 2.7.7.13). Catalysed by mannose-1-phosphate guanylyltransferase / mannose-6-phosphate isomerase: AGROH133_11290.

## Reaction sequence 2
1. GDP-mannose => GDP-4-dehydro-6-deoxy-D-mannose. GDP-mannose <=> GDP-4-dehydro-6-deoxy-D-mannose + H2O (R00888, EC 4.2.1.47). Catalysed by GDPmannose 4,6-dehydratase: AGROH133_10218.
2. GDP-4-dehydro-6-deoxy-D-mannose => GDP-L-fucose. GDP-L-fucose + NADP+ <=> GDP-4-dehydro-6-deoxy-D-mannose + NADPH + H+ (R05692, EC 1.1.1.271). Catalysed by GDP-L-fucose synthase: AGROH133_10217.

## Further reactions
  D-Fructose => D-Fructose 6-phosphate. ATP + D-Fructose <=> ADP + D-Fructose 6-phosphate (R00760, EC 2.7.1.4). Catalysed by fructokinase: scrK (AGROH133_03643).
  D-Fructose 6-phosphate <=> D-Fructose 1,6-bisphosphate. Diphosphate + D-Fructose 6-phosphate <=> Orthophosphate + D-Fructose 1,6-bisphosphate (R00764, EC 2.7.1.90). Catalysed by diphosphate-dependent phosphofructokinase: pfp (AGROH133_07468).
  D-Fructose 1,6-bisphosphate <=> D-Glyceraldehyde 3-phosphate. D-Fructose 1,6-bisphosphate <=> Glycerone phosphate + D-Glyceraldehyde 3-phosphate (R01068, EC 4.1.2.13). Catalysed by fructose-bisphosphate aldolase, class I: AGROH133_12070, AGROH133_14346.
  D-Glyceraldehyde 3-phosphate <=> Glycerone phosphate (R01015, EC 5.3.1.1). Catalysed by triosephosphate isomerase (TIM): tpiA (AGROH133_06445).
  D-Fructose 1-phosphate <=> Glycerone phosphate + D-Glyceraldehyde (R02568, EC 4.1.2.13). Catalysed by fructose-bisphosphate aldolase, class I: AGROH133_12070, AGROH133_14346.
  D-Mannose => D-Mannose 6-phosphate. Protein N(pi)-phospho-L-histidine + D-Mannose <=> Protein histidine + D-Mannose 6-phosphate (R02630, EC 2.7.1.191). Catalysed by mannose PTS system EIIA component: AGROH133_02837.
  L-Rhamnose <=> L-Rhamnulose (R02437, EC 5.3.1.14). Catalysed by L-rhamnose isomerase / sugar isomerase: AGROH133_11620.
  2-Dehydro-3-deoxy-L-rhamnonate => 2,4-Diketo-3-deoxy-L-fuconate. 2-Dehydro-3-deoxy-L-rhamnonate + NAD+ <=> 2,4-Diketo-3-deoxy-L-fuconate + NADH + H+ (R11339, EC 1.1.1.401). Catalysed by 2-dehydro-3-deoxy-L-rhamnonate dehydrogenase (NAD+): AGROH133_09944.
  alpha-D-Glucose <=> D-Fructose (R00878, EC 5.3.1.5). Catalysed by xylose isomerase: AGROH133_13769.
  L-Fucose => L-Fucono-1,5-lactone. L-Fucose + NAD+ <=> L-Fucono-1,5-lactone + NADH + H+ (R08926, EC 1.1.1.122). Catalysed by D-threo-aldose 1-dehydrogenase: AGROH133_09273, AGROH133_13363.
  L-Fucono-1,5-lactone => L-Fuconate. L-Fucono-1,5-lactone + H2O <=> L-Fuconate (R10689, EC 3.1.1.120). Catalysed by L-fucono-1,5-lactonase: AGROH133_09272.
  L-Fuconate => 2-Dehydro-3-deoxy-L-fuconate. L-Fuconate <=> 2-Dehydro-3-deoxy-L-fuconate + H2O (R03688, EC 4.2.1.68). Catalysed by L-fuconate dehydratase: AGROH133_09268.
  2-Dehydro-3-deoxy-L-fuconate => 2,4-Diketo-3-deoxy-L-fuconate. 2-Dehydro-3-deoxy-L-fuconate + NAD+ <=> 2,4-Diketo-3-deoxy-L-fuconate + NADH + H+ (R10690, EC 1.1.1.434). Catalysed by 2-dehydro-3-deoxy-L-fuconate 4-dehydrogenase: AGROH133_13698.
  Mannitol <=> D-Fructose. Mannitol + NAD+ <=> D-Fructose + NADH + H+ (R00868, EC 1.1.1.67). Catalysed by mannitol 2-dehydrogenase: AGROH133_13677.
  D-Mannitol 1-phosphate <=> Mannitol. D-Mannitol 1-phosphate + H2O <=> Mannitol + Orthophosphate (R02167, EC 3.1.3.22). Catalysed by mannitol-1-/sugar-/sorbitol-6-phosphatase: AGROH133_10974.

## Other genes on the map
  AGROH133_09946: 2-hydroxyhepta-2,4-diene-1,7-dioate isomerase/5-carboxymethyl-2-oxo-hex-3-ene-1,7-dioate decarboxylase

The pathway described above: Fructose and mannose metabolism - Agrobacterium tumefaciens H13-3
KEGG pathway agr00051
Class: Metabolism > Carbohydrate metabolism

## Modules complete in this genome
  GDP-L-Fuc biosynthesis, GDP-Man => GDP-L-Fuc (M01016)
  GDP-Man biosynthesis, Fru-6P => GDP-Man (M01000)
